CDP-diacylglycerol biosynthesis in Litoreibacter roseus

Class: Phospholipid metabolism. Proteins placed by automatic annotation (unreviewed entries).

Sub-pathway: CDP-diacylglycerol from sn-glycerol 3-phosphate
Step 1 of 3: glycerol-3-phosphate 1-O-acyltransferase (EC 2.3.1.15). Genes: KIN_03660 (A0A6N6JDL9)
  sn-glycerol 3-phosphate + an acyl-CoA = a 1-acyl-sn-glycero-3-phosphate + CoA [RHEA:15325]
Step 3 of 3: phosphatidate cytidylyltransferase (EC 2.7.7.41). Genes: cdsA (KIN_38960, A0A6N6JNC5)
  a 1,2-diacyl-sn-glycero-3-phosphate + CTP + H(+) = a CDP-1,2-diacyl-sn-glycerol + diphosphate [RHEA:16229]
